Organism: Glycine max
Source: MapMan bin assignment (MapMan store resource 533)

Metabolite transporter (111):
LOC100795165 LOC100794753 LOC100811871 glyma.10g267600 LOC100797729 LOC100795127 LOC100820480 LOC106798137 glyma.09g134000 LOC100799518 glyma.16g149100 LOC100776083 LOC100805916 glyma.09g178700 LOC100816310 LOC115333220 glyma.11g028900 LOC100813527 LOC100790131 LOC100787316 LOC100798370 LOC100789487 glyma.16g180100 LOC100789145 LOC100798616
LOC100813022 LOC100789080 glyma.17g175100 LOC100797962 LOC100775619 glyma.14g158100 glyma.03g005500 LOC100778250 LOC100808206 LOC100798432 LOC100796360 MATE13 LOC100811167 LOC100800053 LOC100813142 LOC100792588 LOC100780766 LOC100781278 LOC100813436 LOC100783627 glyma.06g099600 LOC100777255 LOC100816460 LOC100808113 LOC100792993
LOC100789611 LOC100805257 LOC100788027 LOC100788960 LOC100788647 glyma.12g099300 LOC100799559 LOC100816863 glyma.05g054100 glyma.07g100100 glyma.08g244400 LOC100785533 LOC100786991 LOC100799007 LOC100780165 LOC100794717 glyma.17g136400 LOC100820234 glyma.18g097600 LOC100793135 LOC100799094 LOC100801964 glyma.05g243100 glyma.10g231800 LOC100500204
LOC100790437 LOC100814869 LOC100782284 LOC100783792 LOC100795338 LOC100811560 LOC100798475 glyma.18g110800 LOC100800796 LOC100796652 LOC100780024 LOC100776126 LOC100792712 LOC100815319 LOC100816063 LOC100787342 LOC100793298 LOC100782561 LOC100777237 LOC100816717 LOC100801336 LOC100817098 LOC100817123 LOC100786872 LOC100787340
LOC100801932 glyma.02g038600 LOC100792122 MATE LOC100788339 LOC100786948 LOC100804083 LOC100810327 LOC100800364 LOC100783326 glyma.13g275600

Metabolite transporter (2):
EDS5 LOC100778835

Metal-citrate complex transporter (15):
FRD3a, FRD3b, glyma.12g122000, glyma.12g237400, glyma.19g244000, LOC100780165, LOC100791044, LOC100792203, LOC100796603, LOC100797693, LOC100805918, LOC100810327, LOC102665577, MATE, MATE13

MapMan bin: Solute transport > carrier-mediated transport > MOP superfamily > MATE family
Identifier: 24.2.4.1
Parent bin: Solute transport > carrier-mediated transport > MOP superfamily
Child terms with annotated genes: Solute transport > carrier-mediated transport > MOP superfamily > MATE family > metabolite transporter (DTX) (111); Solute transport > carrier-mediated transport > MOP superfamily > MATE family > metabolite transporter (EDS5) (2); Solute transport > carrier-mediated transport > MOP superfamily > MATE family > metal-citrate complex transporter (FRD) (15)
